Purine nucleoside salvage in Pseudomonas guineae

Class: Purine metabolism. Proteins placed by automatic annotation (unreviewed entries).

Member: S-methyl-5'-thioinosine phosphorylase (EC 2.4.2.44). Genes: SAMN05216206_0173 (A0A1I3CPB2)
  S-methyl-5'-thioinosine + phosphate = 5-(methylsulfanyl)-alpha-D-ribose 1-phosphate + hypoxanthine [RHEA:30643]
